Organism: Cyanobacterium stanieri PCC 7202. Proteins placed by automatic annotation (unreviewed entries).

Sub-pathway: D-alanine from L-alanine
Step 1 of 1: alanine racemase (EC 5.1.1.1). Genes: Cyast_0017 (K9YHP3)
  L-alanine = D-alanine [RHEA:20249]

Pathway: D-alanine biosynthesis (amino-acid biosynthesis) in Cyanobacterium stanieri PCC 7202.
